Streptomycin biosynthesis - Tsukamurella sp. PLM1
KEGG pathway tsd00521
Organism: Tsukamurella sp. PLM1 (Prokaryotes > Bacteria > Actinomycetota > Tsukamurella)
Genes are placed on KEGG's reference pathway by orthology. The organism may not use every step.
Class: Metabolism > Biosynthesis of other secondary metabolites

[dTDP-L-Rha biosynthesis, Glc-1P => dTDP-L-Rha (module M00793, partly present)]
1. D-Glucose 1-phosphate => dTDP-glucose. Reaction R02328. No gene is listed for this step.
2. dTDP-glucose => dTDP-4-oxo-6-deoxy-D-glucose. dTDP-glucose <=> dTDP-4-oxo-6-deoxy-D-glucose + H2O (R06513, EC 4.2.1.46). Catalysed by dTDP-glucose 4,6-dehydratase: MTP03_42650.
3. dTDP-4-oxo-6-deoxy-D-glucose <=> dTDP-4-dehydro-beta-L-rhamnose (R06514, EC 5.1.3.13). Catalysed by dTDP-4-dehydrorhamnose 3,5-epimerase: MTP03_42630.
4. dTDP-4-dehydro-beta-L-rhamnose => dTDP-L-rhamnose. dTDP-L-rhamnose + NADP+ <=> dTDP-4-dehydro-beta-L-rhamnose + NADPH + H+ (R02777, EC 1.1.1.133). Catalysed by dTDP-4-dehydrorhamnose reductase: rmlD (MTP03_36550).

[Further reactions]
- D-Glucose 1-phosphate <=> D-Glucose 6-phosphate (R08639, EC 5.4.2.2). Catalysed by phosphoglucomutase: MTP03_35030.
- D-Glucose 6-phosphate <=> 1D-myo-Inositol 3-phosphate (R07324, EC 5.5.1.4). Catalysed by myo-inositol-1-phosphate synthase: MTP03_47470.
- 1D-myo-Inositol 3-phosphate => myo-Inositol. 1D-myo-Inositol 3-phosphate + H2O <=> myo-Inositol + Orthophosphate (R01187, EC 3.1.3.25). Catalysed by myo-inositol-1(or 4)-monophosphatase: impA (MTP03_22740).
- myo-Inositol => 2,4,6/3,5-Pentahydroxycyclohexanone. myo-Inositol + NAD+ <=> 2,4,6/3,5-Pentahydroxycyclohexanone + NADH + H+ (R01183, EC 1.1.1.18). Catalysed by myo-inositol 2-dehydrogenase / D-chiro-inositol 1-dehydrogenase: iolG (MTP03_32940), MTP03_33070.
- D-Glucose => D-Glucose 6-phosphate. ATP + D-Glucose <=> ADP + D-Glucose 6-phosphate (R00299, EC 2.7.1.2). Catalysed by glucokinase: MTP03_30220, MTP03_11760.
